Peptidyl-diphthamide biosynthesis in Oncorhynchus kisutch

Class: Protein modification. Proteins placed by automatic annotation (unreviewed entries).

Member: diphthine--ammonia ligase (EC 6.3.1.14). Genes: DPH6 (A0A8C7GWJ5)
  diphthine-[translation elongation factor 2] + NH4(+) + ATP = diphthamide-[translation elongation factor 2] + AMP + diphosphate + H(+) [RHEA:19753]
Member: 2-(3-amino-3-carboxypropyl)histidine synthase (EC 2.5.1.108). Genes: DPH1 (A0A8C7GZL8)
  L-histidyl-[translation elongation factor 2] + S-adenosyl-L-methionine = 2-[(3S)-amino-3-carboxypropyl]-L-histidyl-[translation elongation factor 2] + S-methyl-5'-thioadenosine + H(+) [RHEA:36783]
Member: diphthine methyl ester synthase (EC 2.1.1.314). Genes: DPH5 (A0A8C7G4R4)
  2-[(3S)-amino-3-carboxypropyl]-L-histidyl-[translation elongation factor 2] + 4 S-adenosyl-L-methionine = diphthine methyl ester-[translation elongation factor 2] + 4 S-adenosyl-L-homocysteine + 3 H(+) [RHEA:42652]
Other members. Genes: dph2 (A0A8C7CIT0)
